Organism: Nakamurella multipartita DSM 44233, genome GCF_000024365.1 (Actinomycetota); 1 of 1 orthologous groups of one pathway present.

- Eda, 2-keto-3-deoxy-6-phosphogluconate aldolase (COG0800; EC 4.1.2.14): NAMU_RS07625 (WP_015746831.1, 229 aa), NAMU_RS12085 (WP_015747691.1, 215 aa), NAMU_RS21300 (WP_015749405.1, 214 aa)

Pathway or system: Entner-Doudoroff pathway.
